# Fbn1
Organism: Rattus norvegicus

Receptors in cell-cell communication lists:
1. Itga5: listed by ConnectomeDB2025; inferred from the human pair; PMID 12807887, 20686071
2. Itgav: listed by ConnectomeDB2025; inferred from the human pair; PMID 12807887, 17158881, 20686071
3. Itgb1 (Integrin beta-1): listed by ConnectomeDB2025; inferred from the human pair; PMID 20686071
4. Itgb3 (Integrin beta-3): listed by ConnectomeDB2025; inferred from the human pair; PMID 12807887, 17158881, 20686071
5. Itgb6 (Integrin beta-6): listed by ConnectomeDB2025; inferred from the human pair; PMID 17158881